Cyanoamino acid metabolism - Martelella endophytica
KEGG pathway mey00460
Organism: Martelella endophytica (Prokaryotes > Bacteria > Alphaproteobacteria > Martelella)
Genes are placed on KEGG's reference pathway by orthology. The organism may not use every step.
Class: Metabolism > Metabolism of other amino acids

Reactions:
L-Asparagine => L-Aspartate. L-Asparagine + H2O <=> L-Aspartate + Ammonia (R00485, EC 3.5.1.1). Catalysed by L-asparaginase / beta-aspartyl-peptidase: TM49_02695.
3-Cyano-L-alanine => gamma-Glutamyl-beta-cyanoalanine. 3-Cyano-L-alanine + L-Glutamate <=> gamma-Glutamyl-beta-cyanoalanine + H2O (R03970, EC 2.3.2.2). Catalysed by gamma-glutamyltranspeptidase / glutathione hydrolase: TM49_07005, TM49_10015.
3-Aminopropiononitrile => gamma-Glutamyl-beta-aminopropiononitrile. 3-Aminopropiononitrile + L-Glutamate <=> gamma-Glutamyl-beta-aminopropiononitrile + H2O (R03971, EC 2.3.2.2). Catalysed by gamma-glutamyltranspeptidase / glutathione hydrolase: TM49_07005, TM49_10015.
Dhurrin => (S)-4-Hydroxymandelonitrile. Dhurrin + H2O <=> (S)-4-Hydroxymandelonitrile + beta-D-Glucose (R10035, EC 3.2.1.21). Catalysed by beta-glucosidase: TM49_08590; beta-glucosidase: TM49_08220, TM49_22110.
Glycine <=> L-Serine. 5,10-Methylenetetrahydrofolate + Glycine + H2O <=> Tetrahydrofolate + L-Serine (R00945, EC 2.1.2.1). Catalysed by glycine hydroxymethyltransferase: glyA (TM49_21575).
Prunasin => Mandelonitrile. Prunasin + H2O <=> Mandelonitrile + D-Glucose (R02558, EC 3.2.1.21). Catalysed by beta-glucosidase: TM49_08590; beta-glucosidase: TM49_08220, TM49_22110.
Amygdalin => Prunasin. Prunasin + D-Glucose <=> Amygdalin + H2O (R02985, EC 3.2.1.21). Catalysed by beta-glucosidase: TM49_08590; beta-glucosidase: TM49_08220, TM49_22110.
Lotaustralin => (2R)-2-Hydroxy-2-methylbutanenitrile. Lotaustralin + H2O <=> (2R)-2-Hydroxy-2-methylbutanenitrile + beta-D-Glucose (R10039, EC 3.2.1.21). Catalysed by beta-glucosidase: TM49_08590; beta-glucosidase: TM49_08220, TM49_22110.
Linamarin => Acetone cyanohydrin. Linamarin + H2O <=> Acetone cyanohydrin + beta-D-Glucose (R10040, EC 3.2.1.21). Catalysed by beta-glucosidase: TM49_08590; beta-glucosidase: TM49_08220, TM49_22110.
